# Streptomycin biosynthesis - Geoalkalibacter halelectricus
KEGG pathway ghc00521
Organism: Geoalkalibacter halelectricus (Prokaryotes > Bacteria > Thermodesulfobacteriota > Geoalkalibacter)
Genes are placed on KEGG's reference pathway by orthology. The organism may not use every step.
Class: Metabolism > Biosynthesis of other secondary metabolites

Streptomycin is an aminocyclitol-aminoglycoside antibiotic produced by Streptomyces griseus. Streptomycin consists of aminocyclitol (streptidine), 6-deoxyhexose (streptose), and N-methyl-L-glucosamine moieties, which are formed by independent biosynthetic pathways. All of the moieties are derived from D-glucose. The streptidine moiety is synthesized via myo-inositol, which is then oxidized at C-1 and transaminated to give scyllo-inosamine. After phosphorylation, the compound is transamidinated by arginine. The same procedure is repeated at the C-3 position. The streptose moiety is made from D-glucose via a dTDP-glucose pathway. The exact biosynthetic route for the N-methyl-L-glucosamine moiety is unknown, though the biosynthetic gene cluster have been proposed.

dTDP-L-Rha biosynthesis, Glc-1P => dTDP-L-Rha (module M00793, complete in this genome):
1. D-Glucose 1-phosphate => dTDP-glucose. dTTP + D-Glucose 1-phosphate <=> Diphosphate + dTDP-glucose (R02328, EC 2.7.7.24). Catalysed by glucose-1-phosphate thymidylyltransferase: L9S41_02480, rfbA (L9S41_12195).
2. dTDP-glucose => dTDP-4-oxo-6-deoxy-D-glucose. dTDP-glucose <=> dTDP-4-oxo-6-deoxy-D-glucose + H2O (R06513, EC 4.2.1.46). Catalysed by dTDP-glucose 4,6-dehydratase: rfbB (L9S41_12185).
3. dTDP-4-oxo-6-deoxy-D-glucose <=> dTDP-4-dehydro-beta-L-rhamnose (R06514, EC 5.1.3.13). Catalysed by dTDP-4-dehydrorhamnose 3,5-epimerase: rfbC (L9S41_12200).
4. dTDP-4-dehydro-beta-L-rhamnose => dTDP-L-rhamnose. dTDP-L-rhamnose + NADP+ <=> dTDP-4-dehydro-beta-L-rhamnose + NADPH + H+ (R02777, EC 1.1.1.133). Catalysed by dTDP-4-dehydrorhamnose reductase: rfbD (L9S41_12190).

Further reactions:
* 1D-myo-Inositol 3-phosphate => myo-Inositol. 1D-myo-Inositol 3-phosphate + H2O <=> myo-Inositol + Orthophosphate (R01187, EC 3.1.3.25). Catalysed by myo-inositol-1(or 4)-monophosphatase: L9S41_07400.
* D-Glucose => D-Glucose 6-phosphate. ATP + D-Glucose <=> ADP + D-Glucose 6-phosphate (R00299, EC 2.7.1.2). Catalysed by glucokinase: L9S41_12960.

Compounds on the reference map, across all species:
D-Glucose; D-Glucose 6-phosphate; D-Glucose 1-phosphate; myo-Inositol; Streptomycin; dTDP-4-dehydro-beta-L-rhamnose; 2,4,6/3,5-Pentahydroxycyclohexanone; dTDP-glucose; Streptidine 6-phosphate; Streptomycin 6-phosphate; 1-Amino-1-deoxy-scyllo-inositol; Dihydrostreptomycin 6-phosphate; 1-Amino-1-deoxy-scyllo-inositol 4-phosphate; 1-Guanidino-1-deoxy-scyllo-inositol 4-phosphate; 1D-1-Guanidino-3-amino-1,3-dideoxy-scyllo-inositol; dTDP-L-rhamnose; dTDP-L-dihydrostreptose; 1D-myo-Inositol 3-phosphate; 1-Guanidino-1-deoxy-scyllo-inositol; 1D-1-Guanidino-1-deoxy-3-dehydro-scyllo-inositol; O-(1->4)-alpha-L-Dihydrostreptosyl-streptidine 6-phosphate; NDP-N-methyl-L-glucosamine; N1-Amidinostreptamine 6-phosphate; dTDP-4-oxo-6-deoxy-D-glucose

Modules complete in this genome:
* dTDP-L-Rha biosynthesis, Glc-1P => dTDP-L-Rha (M00793)

Drugs:
* Streptomycin (INN)

Related pathways:
* Polyketide sugar unit biosynthesis
